Carbohydrate-active enzymes of one genome, by CAZy family (locus or protein name [GenBank protein]).
Glycoside Hydrolases (GH) in 11 proteins; GlycosylTransferases (GT) in 5 proteins; Carbohydrate-Binding Modules (CBM) in 2 proteins

GH2 (1): HV185_26725 (LacZ) [QLO22020.1]
GH24 (1): HV185_10265 [QLO18849.1]
GH31 (2): HV185_00470 (YicI) [QLO17059.1]; HV185_09285 [QLO18670.1]
GH43+CBM91 (2): HV185_22845 [QLO21105.1]; HV185_03640 [QLO17649.1]
GH53 (1): HV185_19765 [QLO20556.1]
GH105 (1): HV185_17265 [QLO20112.1]
GH186 (2): HV185_10575 (MdoG) [QLO18903.1]; HV185_14885 [QLO19691.1]
GHnc (1): HV185_10745 (YceG) [QLO18931.1]
GT119 (2): HV185_21635 (FtsW) [QLO20890.1]; HV185_08315 (MrdB) [QLO18504.1]
GT120 (1): HV185_25040 (WzyE) [QLO21492.1]
GT121 (1): HV185_00720 [QLO17107.1]
GT122 (1): HV185_17900 [QLO20221.1]

The entry described above is Klebsiella pneumoniae RHBSTW-00405.